Organism: Xenopus tropicalis

Inferred computationally, by protein orthology, from the curated human pathway; names of forms and residue numbers follow that pathway's proteins.

Steps:

Step 1. Glutamate transport
Inputs: 3 Na+ [extracellular region] + L-Glu,L-Asp,D-Asp [extracellular region] + K+ [cytosol] + H+ [extracellular region]
Outputs: K+ [extracellular region] + H+ [cytosol] + 3 Na+ [cytosol] + L-Glu,L-Asp,D-Asp [cytosol]
Catalysed by: EAATs [plasma membrane], high-affinity L-glutamate transmembrane transporter activity
Where:
  L-Glu,L-Asp,D-Asp = any of L-Asp, L-Glu, D-Aspartate(-1)
  L-Asp = L-aspartate(1-)
  L-Glu = L-glutamate(1-)
  D-Aspartate(-1) = D-aspartate(1-)
  EAATs = any of SLC1A3, SLC1A2, SLC1A1, SLC1A6, SLC1A7
PMID: 7521911, 16116111, 7859077, 7791878, 9108121

Participating genes (sub-pathways included) (36): slc16a10, slc1a1, slc1a2, slc1a3, slc1a4, slc1a5, slc1a6, slc1a7, slc25a29, slc36a1, slc36a4, slc38a1, slc38a2, slc38a3, slc38a4, slc38a5, slc3a1, slc3a2, slc43a1, slc43a2, slc6a12, slc6a14.2, slc6a15, slc6a19, slc6a20, slc6a6, slc7a1, slc7a10, slc7a11, slc7a2, slc7a3, slc7a5, slc7a6, slc7a7, slc7a8, slc7a9

Pathway: SLC-mediated transport of amino acids
Reactome R-XTR-9958863; GO: amino acid transport (GO:0006865)

Parent pathway: SLC-mediated transmembrane transport
Sub-pathways:
- Proton-coupled neutral amino acid transporters
- Amino acid transport across the plasma membrane